L-threonine degradation via oxydo-reductase pathway in Colwellia psychrerythraea 34H

Class: Amino-acid degradation. Proteins placed by automatic annotation (unreviewed entries).

Sub-pathway: glycine from L-threonine
Step 2 of 2: glycine C-acetyltransferase (EC 2.3.1.29). Genes: kbl (CPS_0120, Q48AM5)
  glycine + acetyl-CoA = (2S)-2-amino-3-oxobutanoate + CoA [RHEA:20736]
